Penicillin and cephalosporin biosynthesis - Chitinophaga pollutisoli
KEGG pathway cpol00311
Organism: Chitinophaga pollutisoli (Prokaryotes > Bacteria > Bacteroidota > Chitinophaga)
Projected from a reference pathway through KEGG orthologs, so not all of it need apply to this organism.
Only part of this genome's gene assignments is listed here.
Class: Metabolism > Biosynthesis of other secondary metabolites

## Reactions
  Penicillin => Penicilloic acid. Penicillin + H2O <=> Penicilloic acid (R06363, EC 3.5.2.6). Catalysed by beta-lactamase class A: bla (WJU16_15605).
